RNA biosynthesis > RNA polymerase II-dependent transcription > transcription co-activation > MEDIATOR complex > middle module > component MED31
Lotus japonicus, MapMan bin assignment (MapMan store resource 543)

Identifier: 15.3.4.4.2.6
Parent bin: RNA biosynthesis > RNA polymerase II-dependent transcription > transcription co-activation > MEDIATOR complex > middle module

Genes assigned to this bin (1):
- lotjagi5g1v0308800
